Tetrahydrofolate biosynthesis in Romboutsia weinsteinii

Class: Cofactor biosynthesis. Proteins placed by automatic annotation (unreviewed entries).

Sub-pathway: 2-amino-4-hydroxy-6-hydroxymethyl-7,8-dihydropteridine diphosphate from 7,8-dihydroneopterin triphosphate
Step 3 of 4: dihydroneopterin aldolase (EC 4.1.2.25). Genes: folB (CHL78_001705, A0A371J9J5)
  7,8-dihydroneopterin = 6-hydroxymethyl-7,8-dihydropterin + glycolaldehyde [RHEA:10540]
Step 4 of 4: 2-amino-4-hydroxy-6-hydroxymethyldihydropteridine diphosphokinase (EC 2.7.6.3). Genes: folK (CHL78_001700, A0A371J9K5)
  6-hydroxymethyl-7,8-dihydropterin + ATP = (7,8-dihydropterin-6-yl)methyl diphosphate + AMP + H(+) [RHEA:11412]

Sub-pathway: 7,8-dihydrofolate from 2-amino-4-hydroxy-6-hydroxymethyl-7,8-dihydropteridine diphosphate and 4-aminobenzoate
Step 1 of 2: dihydropteroate synthase (EC 2.5.1.15). Genes: folP (CHL78_001710, A0A371J9Q7)
  (7,8-dihydropterin-6-yl)methyl diphosphate + 4-aminobenzoate = 7,8-dihydropteroate + diphosphate [RHEA:19949]

Not placed at a step:
Other members. Genes: CHL78_001245 (A0A371J9G3)
